Coenzyme A biosynthesis in Facklamia hominis CCUG 36813

Class: Cofactor biosynthesis. Proteins placed by automatic annotation (unreviewed entries).

Sub-pathway: CoA from (R)-pantothenate
Step 1 of 5: pantothenate kinase (EC 2.7.1.33). Genes: coaA (HMPREF9706_01272, K1LSK7)
  (R)-pantothenate + ATP = (R)-4'-phosphopantothenate + ADP + H(+) [RHEA:16373]
Step 3 of 5: phosphopantothenoylcysteine decarboxylase (EC 4.1.1.36); phosphopantothenate--cysteine ligase (CTP) (EC 6.3.2.5). Genes: coaBC (HMPREF9706_00893, K1LXE5)
  N-[(R)-4-phosphopantothenoyl]-L-cysteine + H(+) = (R)-4'-phosphopantetheine + CO2 [RHEA:16793]
  (R)-4'-phosphopantothenate + L-cysteine + CTP = N-[(R)-4-phosphopantothenoyl]-L-cysteine + CMP + diphosphate + H(+) [RHEA:19397]
Step 4 of 5: pantetheine-phosphate adenylyltransferase (EC 2.7.7.3). Genes: coaD (HMPREF9706_01702, K1MBP0)
  (R)-4'-phosphopantetheine + ATP + H(+) = 3'-dephospho-CoA + diphosphate [RHEA:19801]
Step 5 of 5: dephospho-CoA kinase (EC 2.7.1.24). Genes: coaE (HMPREF9706_00802, K1LR62)
  3'-dephospho-CoA + ATP = ADP + CoA + H(+) [RHEA:18245]
